Vesicle trafficking > endocytic trafficking > Retromer-mediated protein recycling > BLOC-1 regulatory complex > component BLOS2
Eragrostis curvula, MapMan bin assignment (PLAZA 5.0)

Identifier: 22.4.2.4.2
Parent bin: Vesicle trafficking > endocytic trafficking > Retromer-mediated protein recycling > BLOC-1 regulatory complex

Genes assigned to this bin (1):
- EJB05_24637
